Organism: Roseococcus suduntuyensis. Proteins placed by automatic annotation (unreviewed entries).

Member: trehalose-phosphatase (EC 3.1.3.12). Genes: GGQ83_000208 (A0A840A7C9)
  alpha,alpha-trehalose 6-phosphate + H2O = alpha,alpha-trehalose + phosphate [RHEA:23420]
Other members. Genes: GGQ83_003909 (A0A840AHT5)

Pathway: trehalose biosynthesis (glycan biosynthesis) in Roseococcus suduntuyensis.
